L-isoleucine biosynthesis in Franconibacter pulveris

Class: Amino-acid biosynthesis. Proteins placed by automatic annotation (unreviewed entries).

Sub-pathway: 2-oxobutanoate from L-threonine
Step 1 of 1: threonine ammonia-lyase (EC 4.3.1.19). Genes: ilvA (ACH50_20415, A0A0J8VK32)
  L-threonine = 2-oxobutanoate + NH4(+) [RHEA:22108]

Sub-pathway: L-isoleucine from 2-oxobutanoate
Step 1 of 4: acetolactate synthase (EC 2.2.1.6). Genes: ACH50_07770 (A0A0J8VNR8), ilvH (ACH50_07765, A0A0J8VQ82), ACH50_20435 (A0A0J8Y5Z6)
  2 pyruvate + H(+) = (2S)-2-acetolactate + CO2 [RHEA:25249]
Step 2 of 4: ketol-acid reductoisomerase (NADP(+)) (EC 1.1.1.86); ketol-acid reductoisomerase [NAD(P)(+)] (EC 1.1.1.383). Genes: ilvC (ACH50_20405, A0A0J8VHB7)
  (2R)-2,3-dihydroxy-3-methylbutanoate + NADP(+) = (2S)-2-acetolactate + NADPH + H(+) [RHEA:22068]
  (2R,3R)-2,3-dihydroxy-3-methylpentanoate + NADP(+) = (S)-2-ethyl-2-hydroxy-3-oxobutanoate + NADPH + H(+) [RHEA:13493]
Step 3 of 4: dihydroxy-acid dehydratase (EC 4.2.1.9). Genes: ilvD (ACH50_20420, A0A0J8VI11)
  (2R)-2,3-dihydroxy-3-methylbutanoate = 3-methyl-2-oxobutanoate + H2O [RHEA:24809]
  (2R,3R)-2,3-dihydroxy-3-methylpentanoate = (S)-3-methyl-2-oxopentanoate + H2O [RHEA:27694]
Step 4 of 4: branched-chain-amino-acid transaminase (EC 2.6.1.42). Genes: ilvE (ACH50_20425, A0A0J8VI84)
  L-isoleucine + 2-oxoglutarate = (S)-3-methyl-2-oxopentanoate + L-glutamate [RHEA:24801]
  L-leucine + 2-oxoglutarate = 4-methyl-2-oxopentanoate + L-glutamate [RHEA:18321]
  L-valine + 2-oxoglutarate = 3-methyl-2-oxobutanoate + L-glutamate [RHEA:24813]
